Glycolysis in Micromonospora chokoriensis

Class: Carbohydrate degradation. Proteins placed by automatic annotation (unreviewed entries).

Sub-pathway: D-glyceraldehyde 3-phosphate and glycerone phosphate from D-glucose
Step 2 of 4: glucose-6-phosphate isomerase (EC 5.3.1.9). Genes: pgi (GA0070612_3130, A0A1C4X1X4)
  alpha-D-glucose 6-phosphate = beta-D-fructose 6-phosphate [RHEA:11816]
Step 3 of 4: diphosphate--fructose-6-phosphate 1-phosphotransferase (EC 2.7.1.90). Genes: pfp (GA0070612_2915, A0A1C4WVY9)
  beta-D-fructose 6-phosphate + diphosphate = beta-D-fructose 1,6-bisphosphate + phosphate + H(+) [RHEA:13613]
Step 4 of 4: fructose-bisphosphate aldolase (EC 4.1.2.13). Genes: GA0070612_1085 (A0A1C4V5L2)
  beta-D-fructose 1,6-bisphosphate = D-glyceraldehyde 3-phosphate + dihydroxyacetone phosphate [RHEA:14729]

Sub-pathway: D-glyceraldehyde 3-phosphate from glycerone phosphate
Step 1 of 1: triose-phosphate isomerase (EC 5.3.1.1). Genes: tpiA (GA0070612_3124, A0A1C4X1L5)
  D-glyceraldehyde 3-phosphate = dihydroxyacetone phosphate [RHEA:18585]

Sub-pathway: pyruvate from D-glyceraldehyde 3-phosphate
Step 2 of 5: phosphoglycerate kinase (EC 2.7.2.3). Genes: pgk (GA0070612_3123, A0A1C4X1L0)
  (2R)-3-phosphoglycerate + ATP = (2R)-3-phospho-glyceroyl phosphate + ADP [RHEA:14801]
Step 3 of 5: phosphoglycerate mutase (2,3-diphosphoglycerate-dependent) (EC 5.4.2.11); phosphoglycerate mutase (2,3-diphosphoglycerate-independent) (EC 5.4.2.12). Genes: gpmA (GA0070612_1758, A0A1C4VSR0)
  (2R)-2-phosphoglycerate = (2R)-3-phosphoglycerate [RHEA:15901]
Step 4 of 5: phosphopyruvate hydratase (EC 4.2.1.11). Genes: eno (GA0070612_0358, A0A1C4UF60), eno (GA0070612_4805, A0A1C4YIL9)
  (2R)-2-phosphoglycerate = phosphoenolpyruvate + H2O [RHEA:10164]
Step 5 of 5: pyruvate kinase (EC 2.7.1.40). Genes: GA0070612_3057 (A0A1C4X0S4)
  pyruvate + ATP = phosphoenolpyruvate + ADP + H(+) [RHEA:18157]
